Organism: Epilithonimonas hominis. Proteins placed by automatic annotation (unreviewed entries).

Sub-pathway: menaquinol from 1,4-dihydroxy-2-naphthoate
Step 1 of 2: 1,4-dihydroxy-2-naphthoate polyprenyltransferase (EC 2.5.1.74). Genes: menA (SAMN05421793_11324, A0A1H6JE61)
  an all-trans-polyprenyl diphosphate + 1,4-dihydroxy-2-naphthoate + H(+) = a 2-demethylmenaquinol + CO2 + diphosphate [RHEA:26478]
Step 2 of 2: demethylmenaquinone methyltransferase (EC 2.1.1.163). Genes: menG (SAMN05421793_10480, A0A1H6IDC7)
  a 2-demethylmenaquinol + S-adenosyl-L-methionine = a menaquinol + S-adenosyl-L-homocysteine + H(+) [RHEA:42640]

Not placed at a step:
Member: 2-succinyl-5-enolpyruvyl-6-hydroxy-3-cyclohexene-1-carboxylic-acid synthase (EC 2.2.1.9). Genes: menD (SAMN05421793_12321, A0A1H6KAS0)
  isochorismate + 2-oxoglutarate + H(+) = 5-enolpyruvoyl-6-hydroxy-2-succinyl-cyclohex-3-ene-1-carboxylate + CO2 [RHEA:25593]
Member: 1,4-dihydroxy-2-naphthoyl-CoA synthase (EC 4.1.3.36). Genes: menB (SAMN05421793_11323, A0A1H6J7E8)
  2-succinylbenzoyl-CoA + H(+) = 1,4-dihydroxy-2-naphthoyl-CoA + H2O [RHEA:26562]

Pathway: menaquinone biosynthesis (quinol/quinone metabolism) in Epilithonimonas hominis.
